L-lysine degradation via saccharopine pathway in Clathrospora elynae

Class: Amino-acid degradation. Proteins placed by automatic annotation (unreviewed entries).

Other members. Genes: EJ02DRAFT_394101 (A0A6A5TC05)
